# Cationic antimicrobial peptide (CAMP) resistance - Burkholderia pseudomallei 1710b
KEGG pathway bpm01503
Organism: Burkholderia pseudomallei 1710b (Prokaryotes > Bacteria > Betaproteobacteria > Burkholderia)
The steps and any description are KEGG's general ones. This genome's genes are matched to them by orthology.
Class: Human Diseases > Drug resistance: antimicrobial

[Interactions and regulation (reference wiring, genes placed by orthology)]
  BURPS1710b_1018 [acrA] binds bpeB.
  The complex of BURPS1710b_1018 [acrA] + bpeB binds BURPS1710b_1760 [tolC]/BURPS1710b_3628 [tolC]/BURPS1710b_A0296 [tolC].
  lpxA activates KDO2-lipid A.

[Genes]
  pmrF (BURPS1710b_2402): glycosyl transferase, group 2 family protein [K10012; EC 2.4.2.53]
  BURPS1710b_2405: polysaccharide deacetylase family protein [K13014; EC 3.5.1.-]
  amiC (BURPS1710b_1064): N-acetylmuramoyl-L-alanine amidase, AMIC precursor protein [K01448; EC 3.5.1.28]
  mucD (BURPS1710b_1012): serine protease [K04771; EC 3.4.21.107]
  mucD (BURPS1710b_1819): subfamily S1C non-peptidase homologue [K04771; EC 3.4.21.107]
  mucD (BURPS1710b_2898): subfamily S1C unassigned peptidase [K04771; EC 3.4.21.107]
  dsbA (BURPS1710b_0590): thiol:disulfide interchange protein [K03673; EC 1.8.4.15]
  ppiA (BURPS1710b_2683): peptidyl-prolyl cis-trans isomerase A precursor [K03767; EC 5.2.1.8]
  BURPS1710b_1018: efflux transporter, RND family, MFP subunit subfamily [K03585]
  bpeB (BURPS1710b_1019): inner membrane protein [K18138]
  BURPS1710b_1760: hypothetical protein [K12340]
  BURPS1710b_3628: type I secretion outer membrane protein, TolC family [K12340]
  BURPS1710b_A0296: outer membrane protein TolC, putative [K12340]
  lpxA (BURPS1710b_2570): acyl-(acyl-carrier-protein)--UDP-N-acetylglucosamine O-acyltransferase [K00677; EC 2.3.1.129]
